# Photosynthesis > photophosphorylation > photosystem II > PS-II complex > component PsbM

Organism: Capsicum annuum
Source: MapMan bin assignment (PLAZA 5.0)

Genes assigned to this bin (7):
CAN.G1318.11, CAN.G1615.1, CAN.G167.2, CAN.G1859.2, CAN.G511.3, CAN.G750.1, CAN.G886.6

Identifier: 1.1.1.2.7
Parent bin: Photosynthesis > photophosphorylation > photosystem II > PS-II complex
